A KEGG organism pathway
Organism: Hoeflea sp. IMCC20628 (Prokaryotes > Bacteria > Alphaproteobacteria > Hoeflea)
Genes are placed on KEGG's reference pathway by orthology. The organism may not use every step.

Genes
  IMCC20628_02237: DNA-directed RNA polymerase, beta subunit [K03043; EC 2.7.7.6]
  IMCC20628_02236: DNA-directed RNA polymerase, beta' subunit, predominant form [K03046; EC 2.7.7.6]
  IMCC20628_02203: DNA-directed RNA polymerase, alpha subunit [K03040; EC 2.7.7.6]
  IMCC20628_01154: DNA-directed RNA polymerase, omega subunit [K03060; EC 2.7.7.6]

The pathway described above: RNA polymerase - Hoeflea sp. IMCC20628
KEGG pathway hoe03020
Class: Genetic Information Processing > Transcription
